Organism: Vanilla planifolia
Source: MapMan bin assignment (PLAZA 5.0)

Component TRAPPC8/TRS85 (1):
HPP92_013952

Component TRAPPC11 (1):
HPP92_022739

Component TRAPPC12 (1):
HPP92_016137

MapMan bin: Vesicle trafficking > post-Golgi trafficking > vesicle tethering > TRAPP-III-complex-specific components
Identifier: 22.3.4.7
Parent bin: Vesicle trafficking > post-Golgi trafficking > vesicle tethering
Child terms with annotated genes: Vesicle trafficking > post-Golgi trafficking > vesicle tethering > TRAPP-III-complex-specific components > component TRAPPC8/TRS85 (1); Vesicle trafficking > post-Golgi trafficking > vesicle tethering > TRAPP-III-complex-specific components > component TRAPPC11 (1); Vesicle trafficking > post-Golgi trafficking > vesicle tethering > TRAPP-III-complex-specific components > component TRAPPC12 (1)
